Target: Sgsm2
Organism: Rattus norvegicus (translated from human by orthology)
Evidence: text mining, prediction, high-throughput screens or automatic expansion of pathway diagrams; not curated as such by hand
Identifier: A0A0U1RS33

Text-mined or predicted regulation:
- Yy1 represses transcription of Sgsm2 [ORegAnno, DoRothEA confidence D; PMID 22951020]
- Transcription factors without a cited paper, each regulates transcription of Sgsm2: A0A8I5ZMQ8, Fos, Foxa1, Tfap2c [PAZAR, DoRothEA confidence D]; Mnt, Mxi1, Tfap2a [ReMap, DoRothEA confidence D]